MapMan bin: Protein biosynthesis > ribosome biogenesis > small ribosomal subunit (SSU) > SSU proteome > component RPS5
Species: Tripterygium wilfordii
Database: MapMan bin assignment (PLAZA 5.0)
Identifier: 17.1.3.1.6
Parent bin: Protein biosynthesis > ribosome biogenesis > small ribosomal subunit (SSU) > SSU proteome

Genes assigned to this bin (3):
- TWI53G2126
- TWI12G0319
- TWI56G0610
